# Riboflavin metabolism - Lactobacillus helsingborgensis
KEGG pathway lhs00740
Organism: Lactobacillus helsingborgensis (Prokaryotes > Bacteria > Bacilli > Lactobacillus)
Derived from the reference map by orthology, which does not show that the pathway is active here.
Class: Metabolism > Metabolism of cofactors and vitamins

Riboflavin biosynthesis, plants and bacteria, GTP => riboflavin/FMN/FAD (module M00125, partly present)
(1) GTP => 2,5-Diamino-6-(5-phospho-D-ribosylamino)pyrimidin-4(3H)-one. GTP + 4 H2O <=> Formate + 2,5-Diamino-6-(5-phospho-D-ribosylamino)pyrimidin-4(3H)-one + 2 Orthophosphate (R00425, EC 3.5.4.25). Catalysed by 3,4-dihydroxy 2-butanone 4-phosphate synthase / GTP cyclohydrolase II: DLD54_01535.
(2) 2,5-Diamino-6-(5-phospho-D-ribosylamino)pyrimidin-4(3H)-one => 5-Amino-6-(5'-phosphoribosylamino)uracil. 2,5-Diamino-6-(5-phospho-D-ribosylamino)pyrimidin-4(3H)-one + H2O <=> 5-Amino-6-(5'-phosphoribosylamino)uracil + Ammonia (R03459, EC 3.5.4.26). Catalysed by diaminohydroxyphosphoribosylaminopyrimidine deaminase / 5-amino-6-(5-phosphoribosylamino)uracil reductase: ribD (DLD54_01525).
(3) 5-Amino-6-(5'-phosphoribosylamino)uracil => 5-Amino-6-(5'-phospho-D-ribitylamino)uracil. 5-Amino-6-(5'-phospho-D-ribitylamino)uracil + NADP+ <=> 5-Amino-6-(5'-phosphoribosylamino)uracil + NADPH + H+ (R03458, EC 1.1.1.193). Catalysed by diaminohydroxyphosphoribosylaminopyrimidine deaminase / 5-amino-6-(5-phosphoribosylamino)uracil reductase: ribD.
(4) 5-Amino-6-(5'-phospho-D-ribitylamino)uracil => 5-Amino-6-(1-D-ribitylamino)uracil. Reaction R07280. No gene is listed for this step.
(5) New starting compound: D-Ribulose 5-phosphate => L-3,4-Dihydroxybutan-2-one 4-phosphate. D-Ribulose 5-phosphate <=> L-3,4-Dihydroxybutan-2-one 4-phosphate + Formate (R07281, EC 4.1.99.12). Catalysed by 3,4-dihydroxy 2-butanone 4-phosphate synthase / GTP cyclohydrolase II: DLD54_01535.
(6) 5-Amino-6-(1-D-ribitylamino)uracil + L-3,4-Dihydroxybutan-2-one 4-phosphate => 6,7-Dimethyl-8-(D-ribityl)lumazine. 5-Amino-6-(1-D-ribitylamino)uracil + L-3,4-Dihydroxybutan-2-one 4-phosphate <=> 6,7-Dimethyl-8-(D-ribityl)lumazine + 2 H2O + Orthophosphate (R04457, EC 2.5.1.78). Catalysed by 6,7-dimethyl-8-ribityllumazine synthase: DLD54_01540.
(7) 6,7-Dimethyl-8-(D-ribityl)lumazine => Riboflavin. 2 6,7-Dimethyl-8-(D-ribityl)lumazine <=> Riboflavin + 5-Amino-6-(1-D-ribitylamino)uracil (R00066, EC 2.5.1.9). Catalysed by riboflavin synthase: DLD54_01530.
(8) Riboflavin => FMN. ATP + Riboflavin <=> ADP + FMN (R00549, EC 2.7.1.26). Catalysed by riboflavin kinase / FMN adenylyltransferase: DLD54_05080.
(9) FMN => FAD. ATP + FMN <=> Diphosphate + FAD (R00161, EC 2.7.7.2). Catalysed by riboflavin kinase / FMN adenylyltransferase: DLD54_05080.

Further reactions
FMN => Reduced FMN. Reduced FMN + NAD+ <=> FMN + NADH + H+ (R05705, EC 1.5.1.36). Catalysed by flavin reductase (NADH) subunit 1: DLD54_01380; flavin reductase (NADH) subunit 2: DLD54_01385.
FMN => Reduced FMN. Reduced FMN + NADP+ <=> FMN + NADPH + H+ (R05706, EC 1.5.1.38). Catalysed by FMN reductase (NADPH): DLD54_01905.
Riboflavin => Reduced riboflavin. Reduced riboflavin + NAD+ <=> Riboflavin + NADH + H+ (R09750, EC 1.5.1.36). Catalysed by flavin reductase (NADH) subunit 1: DLD54_01380; flavin reductase (NADH) subunit 2: DLD54_01385.
FAD => FADH2. FADH2 + NAD+ <=> FAD + NADH + H+ (R09748, EC 1.5.1.36). Catalysed by flavin reductase (NADH) subunit 1: DLD54_01380; flavin reductase (NADH) subunit 2: DLD54_01385.
Dimethylallyl diphosphate => Dimethylallyl phosphate. Dimethylallyl diphosphate + H2O <=> Dimethylallyl phosphate + Orthophosphate (R12896, EC 3.6.1.-). Catalysed by ADP-ribose diphosphatase: DLD54_03970.
Prenol => Dimethylallyl phosphate. Prenol + ATP <=> Dimethylallyl phosphate + ADP (R12897, EC 2.7.1.-). Catalysed by hydroxyethylthiazole kinase: DLD54_08270.
